Oxidative Phosphorylation in Alkalibacter saccharofermentans DSM 14828
Subsystem of EMBL GEMs Alkalibacter saccharofermentans DSM 14828, a genome-scale metabolic model of Alkalibacter saccharofermentans DSM 14828. It holds 3 reactions and 5 genes.
The model file names no subsystems; reactions are grouped by the subsystem or pathway that their identifiers have in BiGG, VMH, KEGG or MetaCyc, so a group may be only a fragment of its pathway.

1. Calcium transport via ABC system (CA2abc), EC 3.6.3.8
   ATP [cytosol] + H2O [cytosol] + Calcium [extracellular space] => ADP [cytosol] + Calcium [cytosol] + H+ [cytosol] + Phosphate [cytosol]

2. NAD transhydrogenase (NADTRHD), EC 1.6.1.3
   Nicotinamide adenine dinucleotide + Nicotinamide adenine dinucleotide phosphate - reduced => Nicotinamide adenine dinucleotide - reduced + Nicotinamide adenine dinucleotide phosphate  (cytosol)
   Genes: WP_073271500.1

3. Thioredoxin reductase (NADPH) (TRDR), EC 1.8.1.9
   H+ + Nicotinamide adenine dinucleotide phosphate - reduced + Oxidized thioredoxin => Nicotinamide adenine dinucleotide phosphate + Reduced thioredoxin  (cytosol)
   Genes: WP_073269869.1 or WP_073269999.1 or WP_073270809.1 or WP_084116804.1

Genes: WP_073271500.1, WP_073269869.1, WP_073269999.1, WP_073270809.1, WP_084116804.1